Oscillatoria_sp__PCC_6506__Oscillatoria_sp__PCC_9029_net_KBase_model (jackmeersman/ComputationalBiologyResearch): Fructose and mannose metabolism
Organism: Kamptonema sp. PCC 6506
8 reactions and 12 genes.
The model file names no subsystems; reactions are grouped by the subsystem or pathway that their identifiers have in BiGG, VMH, KEGG or MetaCyc, so a group may be only a fragment of its pathway.

reaction | equation | compartment | EC | gene rule | PMID
rxn01492_c0: ATP:D-fructose-1-phosphate 6-phosphotransferase | ATP + D-fructose-1-phosphate <-> ADP + H+ + D-fructose-1,6-bisphosphate | cytosol_0 | 2.7.1.56 | kb|g.595.peg.358 | -
rxn01870_c0: D-Fructose 1-phosphate D-glyceraldehyde-3-phosphate-lyase | D-fructose-1-phosphate <-> Glycerone-phosphate + D-Glyceraldehyde | cytosol_0 | 4.1.2.13 | kb|g.595.peg.427 | -
rxn01621_c0: L-Rhamnulose-1-phosphate lactaldehyde-lyase | L-Rhamnulose 1-phosphate <-> Glycerone-phosphate + L-Lactaldehyde | cytosol_0 | 4.1.2.19 | kb|g.595.peg.4636 | -
rxn00634_c0: D-Glucitol:NAD+ 2-oxidoreductase | NAD + Sorbitol <-> NADH + H+ + D-Fructose | cytosol_0 | 1.1.1.124, 1.1.1.138, 1.1.1.14 | kb|g.595.peg.4159 or kb|g.595.peg.1427 | -
rxn01329_c0: D-Mannose 6-phosphate 1,6-phosphomutase | D-mannose-6-phosphate <-> D-Mannose1-phosphate | cytosol_0 | 5.4.2.8 | kb|g.595.peg.6269 or kb|g.595.peg.5379 | -
rxn00641_c0: GTP:alpha-D-mannose-1-phosphate guanylyltransferase | GTP + D-Mannose1-phosphate <-> PPi + GDP-mannose | cytosol_0 | 2.7.7.13 | ((kb|g.595.peg.5379 or kb|g.595.peg.4780)) or ((kb|g.595.peg.5379 or kb|g.595.peg.4780)) | -
rxn00642_c0: GDP mannose 4 6 hydro lyase GDP 4 dehydro 6 deoxy D mannose forming | GDP-mannose -> H2O + GDP-4-dehydro-D-rhamnose | cytosol_0 | 4.2.1.47 | kb|g.595.peg.928 or kb|g.595.peg.4335 or kb|g.595.peg.4784 | -
rxn00640_c0: GDP:D-mannose-1-phosphate guanylyltransferase | GDP + D-Mannose1-phosphate <-> Phosphate + GDP-mannose | cytosol_0 | 2.7.7.22 | ((kb|g.595.peg.5934)) or ((kb|g.595.peg.5934)) | -